Signaling by GPCR

Organism: Caenorhabditis elegans
Source: Reactome R-CEL-372790

Inferred computationally, by protein orthology, from the curated human pathway; names of forms and residue numbers follow that pathway's proteins.

References, PMID: 10202136, 16902930, 18043707

Part of: Signaling Pathways
Child pathways:
- GPCR downstream signalling
- GPCR ligand binding

Participating genes (sub-pathways included) (182): 1175, 1177, 1188, 1190, 3860, 3877, 3879, 3884, 3902, 5585, 9250, A0A2C9C3A4, AH9.4, B0563.7, C30A5.10, F16C3.1, F28C10.3, F35H10.10, H09F14.1, K01A12.3, Q21013, T09B4.4, W04B5.5, Y50D7A.13, ZC266.1, ZK813.5, aap-1, abhd-12, acy-1, acy-2, acy-3, acy-4, ador-1, age-1, ags-3, akt-1, akt-2, apl-1, cal-1, cal-2, cal-3, cal-4, cdc-42, cfh-1, cgef-1, ckk-1, crh-1, dagl-2, dcar-1, dgk-1, dgk-2, dgk-3, dgk-4, dgk-5, dhrr-1, dnbp-1, dop-1, dop-3, dop-4, dop-5, dop-6, eat-16, ect-2, egl-10, egl-30, egl-8, ephx-1, exc-5, fshr-1, gar-1, gar-2, gar-3, gbb-1, gbb-2, gnrr-1, gnrr-4, gpa-12, gpa-16, gpa-17, gpa-18, gpa-4, gpa-5, gpa-6, gpb-1, gpb-2, gpc-1, gpc-2, gplb-1, grk-2, gsa-1, gtr-1, itr-1, itsn-1, kin-1, kin-2, lat-1, lat-2, let-23, let-502, let-60, max-2, mgl-1, mgl-2, mgl-3, mpk-1, mpk-2, mth-1, mth-2, nex-3, nmur-1, nmur-2, npr-14, npr-15, npr-16, npr-17, npr-18, npr-21, npr-23, npr-24, npr-26, npr-27, npr-28, npr-31, npr-32, npr-33, npr-36, npr-4, octr-1, osg-1, pak-1, pat-10, pde-1, pde-2, pde-3, pde-4, pde-5, pde-6, pix-1, pkc-1, pkc-2, plpp-1.1, plpp-1.2, plpr-1, plx-2, rgs-1, rgs-10, rgs-11, rgs-2, rgs-3, rgs-4, rgs-6, rgs-7, rgs-8.1, rgs-9, rhgf-1, rhgf-2, rhgf-3, rho-1, rskn-1, sem-5, ser-2, ser-4, ser-5, ser-7, sos-1, spe-41, src-1, tag-77, tkr-1, tkr-3, tnc-2, tpa-1, trhr-1, trp-1, tyra-2, uig-1, unc-15, unc-73, vav-1, zmp-2, zmp-3, zmp-5